# PI3K-Akt signaling pathway - Ursus maritimus (polar bear)
KEGG pathway umr04151
Organism: Ursus maritimus (polar bear) (Eukaryotes > Animals > Mammals > Carnivora)
Derived from the reference map by orthology, which does not show that the pathway is active here.
Class: Environmental Information Processing > Signal transduction

The phosphatidylinositol 3' -kinase(PI3K)-Akt signaling pathway is activated by many types of cellular stimuli or toxic insults and regulates fundamental cellular functions such as transcription, translation, proliferation, growth, and survival. The binding of growth factors to their receptor tyrosine kinase (RTK) or G protein-coupled receptors (GPCR) stimulates class Ia and Ib PI3K isoforms, respectively. PI3K catalyzes the production of phosphatidylinositol-3,4,5-triphosphate (PIP3) at the cell membrane. PIP3 in turn serves as a second messenger that helps to activate Akt. Once active, Akt can control key cellular processes by phosphorylating substrates involved in apoptosis, protein synthesis, metabolism, and cell cycle.

Interactions and regulation (reference wiring, genes placed by orthology):
- STK11 activates PRKAA1/PRKAA2.
- PRKAA1/PRKAA2 activates the complex of TSC2 + TSC1.
- The complex of TSC2 + TSC1 inhibits RHEB.
- RHEB activates the complex of RPTOR + MTOR + MLST8.
- The complex of RPTOR + MTOR + MLST8 inhibits EIF4EBP1 by phosphorylation.
- EIF4EBP1 inhibits EIF4E2 group (EIF4E2, EIF4E1B, EIF4E, 103663057 [EIF4E]).
- AMP activates PRKAA1/PRKAA2.
- DDIT4 indirectly activates the complex of TSC2 + TSC1.
- MTOR activates RPS6KB1/RPS6KB2 by phosphorylation.
- RPS6KB1/RPS6KB2 activates EIF4B and RPS6 group (RPS6, 103668888 [RP-S6e], 103675232 [RP-S6e], 121101028 [RP-S6e]) by phosphorylation.
- EGF group (EGF, TGFA, EREG, AREG, FGF1, FGF2, FGF8, FGF9, FGF10, FGF18, FGF5, FGF3, FGF17, FGF6, FGF16, FGF7, FGF20, FGF22, FGF4, FGF19, FGF21, FGF23, NGF, BDNF, NTF3, NTF4, INS, IGF1, IGF2, PDGFA, PDGFB, PDGFC, PDGFD, CSF1, KITLG, FLT3LG, VEGFA, VEGFB, PGF, VEGFD, VEGFC, HGF, ANGPT1, ANGPT2, ANGPT4, EFNA1, EFNA4, EFNA5, EFNA3, GDNF, PSPN, 121102101 [ARTN]) activates EGFR group (EGFR, ERBB2, ERBB4, FGFR1, FGFR2, FGFR3, FGFR4, NGFR, NTRK2, INSR, IGF1R, PDGFRA, PDGFRB, CSF1R, KIT, FLT3, FLT1, FLT4, KDR, MET, TEK, EPHA2, RET, 103656927 [ERBB3]).
- EGFR group activates GRB2 and IRS1.
- GRB2 activates SOS2/SOS1.
- SOS2/SOS1 activates HRAS group (HRAS, KRAS, NRAS, 103669173 [HRAS]).
- HRAS group activates RAF1 and PIK3CD group (PIK3CD, PIK3CA, PIK3CB, PIK3R1, PIK3R3, PIK3R2).
- RAF1 activates MAP2K1/MAP2K2 by phosphorylation.
- MAP2K1/MAP2K2 activates MAPK3/MAPK1 by phosphorylation.
- PIK3CD group activates Phosphatidylinositol-3,4,5-trisphosphate.
- Phosphatidylinositol-3,4,5-trisphosphate activates PDPK1 and AKT2/AKT3/AKT1.
- PDPK1 activates RPS6KB1/RPS6KB2, PRKCA, PKN1/PKN2/PKN3, SGK1/SGK2/SGK3 and AKT2/AKT3/AKT1 by phosphorylation.
- AKT2/AKT3/AKT1 activates NOS3, CREB1 group (CREB1, ATF2, ATF4, CREB3, CREB3L4, CREB3L2, CREB3L1, CREB3L3, ATF6B, 103658932 [CREB5]), IKBKG/CHUK/IKBKB and MDM2 by phosphorylation.
- AKT2/AKT3/AKT1 inhibits RAF1, GSK3B, CDKN1A, CDKN1B, FOXO3, BAD, CASP9, the complex of TSC2 + TSC1 and NR4A1 by phosphorylation.
- AKT2/AKT3/AKT1 is linked to BRCA1 (relation type not given).
- GSK3B inhibits GYS1/GYS2, MYC and CCND1 by phosphorylation.
- CDKN1B inhibits the complex of CDK2/CDK4/CDK6 + CCND1 group (CCND1, CCND2, CCND3, CCNE1, CCNE2).
- CDKN1A inhibits the complex of CDK2/CDK4/CDK6 + CCND1 group.
- BAD inhibits BCL2L1 and BCL2.
- FOXO3 induces expression of CDKN1B, RBL2, PCK1/PCK2, G6PC2/G6PC3/G6PC1, FASLG and BCL2L11.
- NR4A1 inhibits RXRA and BCL2.
- IKBKG/CHUK/IKBKB indirectly activates NFKB1/RELA.
- NFKB1/RELA induces expression of BCL2L1 and MYB.
- CREB1 group induces expression of BCL2 and MCL1.
- MDM2 inhibits TP53.
- IRS1 activates PIK3CD group.
- TLR4/103658031 [TLR2] activates RAC1.
- RAC1 activates PIK3CD group.
- PPP2CB group (PPP2CB, PPP2CA, PPP2R1A, PPP2R1B, PPP2R2C, PPP2R2D, PPP2R2B, PPP2R2A, PPP2R3C, PPP2R3B, PPP2R3A, PPP2R5C, PPP2R5D, PPP2R5E, PPP2R5A, PPP2R5B) inhibits AKT2/AKT3/AKT1 by dephosphorylation.
- PRL group (PRL, OSM, IL2, IL6, IL4, IL7, IFNB1, EPO, CSF3, 103665901 [GH], 103670504 [IL3], 103662147 [IFNA], 103662148 [IFNA], 103662149 [IFNA], 103666985 [IFNA], 103680385 [IFNA], 103680386 [IFNA], 121103043 [IFNA]) activates the complex of GHR group (GHR, PRLR, OSMR, IL2RA, IL2RB, IL2RG, IL3RA, IL6R, IL4R, IL7R, IFNAR1, IFNAR2, EPOR, CSF3R) + JAK1/JAK2/JAK3.
- The complex of CD19 + PIK3AP1 activates PIK3CD group.
- SYK activates CD19 by phosphorylation.
- JAK1/JAK2/JAK3 activates PIK3CD group.
- THEM4 inhibits AKT2/AKT3/AKT1.
- VWF group (VWF, THBS1, THBS2, THBS3, COMP, THBS4, LAMC1, LAMB1, LAMA2, LAMA1, FN1, COL1A2, COL1A1, COL2A1, COL4A2, COL4A1, COL4A3, COL4A4, COL4A5, COL6A3, COL6A5, COL6A2, COL6A1, COL6A6, COL9A1, COL9A3, COL9A2, LAMA3, LAMA4, LAMB2, LAMB3, LAMB4, LAMC2, LAMC3, CHAD, RELN, SPP1, VTN, TNN, TNR, TNC, TNXB, IBSP, 103668927 [COL4A], 103681833 [COL6A], 103660581 [LAMA3_5]) activates the complex of ITGA2B group (ITGA2B, ITGA1, ITGA2, ITGA3, ITGA4, ITGA5, ITGA6, ITGAV, ITGA7, ITGA8, ITGA9, ITGA10, ITGA11) + ITGB1 group (ITGB1, ITGB3, ITGB4, ITGB5, ITGB6, ITGB7, ITGB8) + PTK2.
- PTK2 activates PIK3CD group.
- MAGI1/MAGI2 activates 103661921 [PTEN].
- 103661921 [PTEN] inhibits Phosphatidylinositol-3,4,5-trisphosphate by dephosphorylation.
- The complex of HSP90AA1/HSP90AB1/HSP90B1 + CDC37 activates AKT2/AKT3/AKT1.
- CRTC2 activates AKT2/AKT3/AKT1 by phosphorylation.
- PHLPP2/PHLPP1 inhibits AKT2/AKT3/AKT1 by dephosphorylation.
- TCL1A/TCL1B/MTCP1 activates AKT2/AKT3/AKT1.
- YWHAZ group (YWHAZ, YWHAB, YWHAQ, YWHAG, YWHAH, 103681664 [YWHAB_Q_Z], 103667175 [YWHAE]) inhibits FOXO3 and BAD.
- The complex of GNB1 group (GNB1, GNB2, GNB3, GNB4, GNB5, GNG2, GNG3, GNG4, GNG5, GNG7, GNG8, GNG10, GNG12, GNG14, GNG13, GNGT2, 103663361 [GNG10], 103658734 [GNG11], 103658731 [GNGT1]) + CHRM1 group (CHRM1, CHRM2, LPAR1, LPAR2, LPAR3, LPAR4, LPAR5, LPAR6) activates PIK3CG/PIK3R6/PIK3R5.
- PIK3CG/PIK3R6/PIK3R5 activates Phosphatidylinositol-3,4,5-trisphosphate.

Genes:
- GNB3 (103656186): guanine nucleotide-binding protein G(I)/G(S)/G(T) subunit beta-3 [K07825]
- NTF3 (103656210): neurotrophin-3 isoform X1 [K04356]
- LPAR5 (103656231): lysophosphatidic acid receptor 5 [K08390]
- VWF (103656237): von Willebrand factor isoform X1 [K03900]
- ITGB1 (103656511): integrin beta-1 [K05719]
- CDK4 (103656694): cyclin-dependent kinase 4 [K02089; EC 2.7.11.22]
- HSP90AA1 (103656761): heat shock protein HSP 90-alpha [K04079]
- PPP2R5C (103656765): serine/threonine-protein phosphatase 2A 56 kDa regulatory subunit gamma isoform isoform X4 [K11584]
- MDM2 (103656869): E3 ubiquitin-protein ligase Mdm2 [K06643; EC 2.3.2.27]
- ITGA7 (103656923): integrin alpha-7 isoform X1 [K06583]
- 103656927: receptor tyrosine-protein kinase erbB-3 isoform X1 [K05084; EC 2.7.10.1]
- GNG8 (103657071): guanine nucleotide-binding protein G(I)/G(S)/G(O) subunit gamma-8 [K04544]
- FGF21 (103657101): fibroblast growth factor 21 [K22429]
- GYS1 (103657110): glycogen [starch] synthase, muscle [K00693; EC 2.4.1.11]
- NTF4 (103657113): LOW QUALITY PROTEIN: neurotrophin-4 [K12457]
- FLT3LG (103657125): LOW QUALITY PROTEIN: fms-related tyrosine kinase 3 ligand [K05454]
- PPP2R1A (103657330): serine/threonine-protein phosphatase 2A 65 kDa regulatory subunit A alpha isoform isoform X5 [K03456]
- COL9A1 (103657380): collagen alpha-1(IX) chain [K08131]
- COL4A2 (103657624): collagen alpha-2(IV) chain [K06237]
- COL4A1 (103657625): collagen alpha-1(IV) chain isoform X1 [K06237]
- FGFR2 (103657802): LOW QUALITY PROTEIN: fibroblast growth factor receptor 2 [K05093; EC 2.7.10.1]
- CD19 (103657814): B-lymphocyte antigen CD19 isoform X1 [K06465]
- MAPK3 (103657827): mitogen-activated protein kinase 3 isoform X1 [K04371; EC 2.7.11.24]
- IL4R (103657902): interleukin-4 receptor subunit alpha isoform X1 [K05071]
- 103658031: toll-like receptor 2 [K10159]
- PDGFC (103658054): platelet-derived growth factor C isoform X2 [K05450]
- PPP2R2C (103658340): protein phosphatase 2, regulatory subunit B, gamma [K04354]
- PPP2R2D (103658377): serine/threonine-protein phosphatase 2A 55 kDa regulatory subunit B delta isoform isoform X3 [K04354]
- HGF (103658669): hepatocyte growth factor isoform X2 [K05460]
- 103658731: guanine nucleotide-binding protein G(T) subunit gamma-T1 [K04548]
- 103658734: guanine nucleotide-binding protein G(I)/G(S)/G(O) subunit gamma-11 [K04546]
- COL1A2 (103658736): collagen alpha-2(I) chain [K06236]
- MAGI2 (103658774): LOW QUALITY PROTEIN: membrane-associated guanylate kinase, WW and PDZ domain-containing protein 2 [K05629]
- CDK6 (103658796): cyclin-dependent kinase 6 [K02091; EC 2.7.11.22]
- PIK3AP1 (103658814): phosphoinositide 3-kinase adapter protein 1 [K12230]
- ITGB8 (103658858): integrin beta-8 [K06591]
- IL6 (103658871): interleukin-6 [K05405]
- CHUK (103658916): inhibitor of nuclear factor kappa-B kinase subunit alpha [K04467; EC 2.7.11.10]
- 103658932: cyclic AMP-responsive element-binding protein 5 [K09047]
- FGF8 (103658995): fibroblast growth factor 8 isoform X1 [K04358]
- PPP2CB (103659105): serine/threonine-protein phosphatase 2A catalytic subunit beta isoform [K04382; EC 3.1.3.16]
- EIF4EBP1 (103659121): eukaryotic translation initiation factor 4E-binding protein 1 [K07205]
- FGFR1 (103659146): fibroblast growth factor receptor 1 isoform X1 [K04362; EC 2.7.10.1]
- MTCP1 (103659279): protein p13 MTCP-1 [K16837]
- BDNF (103659367): brain-derived neurotrophic factor [K04355]
- ITGB6 (103659497): integrin beta-6 isoform X1 [K06589]
- G6PC2 (103659532): glucose-6-phosphatase 2 isoform X1 [K01084; EC 3.1.3.9]
- ATF2 (103659593): cyclic AMP-dependent transcription factor ATF-2 isoform X1 [K04450]
- ITGA4 (103659636): integrin alpha-4 [K06483]
- ITGAV (103659655): integrin alpha-V isoform X1 [K06487]
- CREB1 (103659802): cyclic AMP-responsive element-binding protein 1 isoform X1 [K05870]
- ITGA6 (103659892): integrin alpha-6 isoform X1 [K06485]
- ERBB4 (103659965): receptor tyrosine-protein kinase erbB-4 [K05085; EC 2.7.10.1]
- IGF1R (103660044): insulin-like growth factor 1 receptor [K05087; EC 2.7.10.1]
- KITLG (103660144): LOW QUALITY PROTEIN: kit ligand [K05461]
- TP53 (103660368): cellular tumor antigen p53 isoform X1 [K04451]
- PIK3R6 (103660496): phosphoinositide 3-kinase regulatory subunit 6 [K21290]
- PIK3R5 (103660497): phosphoinositide 3-kinase regulatory subunit 5 [K21290]
- GNGT2 (103660550): guanine nucleotide-binding protein G(I)/G(S)/G(O) subunit gamma-T2 [K04549]
- COL9A3 (103660572): collagen alpha-3(IX) chain [K08131]
- 103660581: laminin, alpha 3/5 [K06240]
- THBS2 (103660792): thrombospondin-2 [K04659]
- RHEB (103660943): GTP-binding protein Rheb isoform X1 [K07208]
- COL1A1 (103660945): LOW QUALITY PROTEIN: collagen alpha-1(I) chain [K06236]
- NOS3 (103660958): nitric oxide synthase, endothelial isoform X1 [K13242; EC 1.14.13.39]
- ITGA3 (103660962): LOW QUALITY PROTEIN: integrin alpha-3 [K06482]
- NGFR (103661017): tumor necrosis factor receptor superfamily member 16 [K02583]
- AKT2 (103661038): RAC-beta serine/threonine-protein kinase isoform X1 [K04456; EC 2.7.11.1]
- CCNE1 (103661328): G1/S-specific cyclin-E1 isoform X1 [K06626]
- IL7 (103661362): interleukin-7 [K05431]
- CCNE2 (103661444): G1/S-specific cyclin-E2 [K06626]
- YWHAZ (103661509): 14-3-3 protein zeta/delta [K16197]
- ANGPT1 (103661546): angiopoietin-1 [K05465]
- ERBB2 (103661560): receptor tyrosine-protein kinase erbB-2 [K05083; EC 2.7.10.1]
- CSF3 (103661676): granulocyte colony-stimulating factor [K05423]
- MYC (103661697): myc proto-oncogene protein isoform X1 [K04377]
- EGF (103661742): pro-epidermal growth factor isoform X2 [K04357]
- IL2 (103661804): interleukin-2 [K05429]
- FGF2 (103661850): LOW QUALITY PROTEIN: fibroblast growth factor 2 [K18497]
- GNG4 (103661898): guanine nucleotide-binding protein G(I)/G(S)/G(O) subunit gamma-4 [K04541]
- 103661921: phosphatidylinositol 3,4,5-trisphosphate 3-phosphatase and dual-specificity protein phosphatase PTEN [K01110; EC 3.1.3.16, 3.1.3.48, 3.1.3.67]
- 103662147: interferon alpha [K05414]
- 103662148: interferon alpha [K05414]
- 103662149: interferon alpha [K05414]
- IFNB1 (103662150): interferon beta [K05415]
- RPS6 (103662156): 40S ribosomal protein S6 [K02991]
- PPP2R1B (103662531): serine/threonine-protein phosphatase 2A 65 kDa regulatory subunit A beta isoform isoform X1 [K03456]
- PDGFD (103662543): platelet-derived growth factor D isoform X1 [K05450]
- EIF4E2 (103662668): eukaryotic translation initiation factor 4E type 2 isoform X1 [K03259]
- IRS1 (103662712): insulin receptor substrate 1 [K16172]
- FN1 (103662788): fibronectin isoform X1 [K05717]
- COL6A3 (103662830): collagen alpha-3(VI) chain isoform X1 [K06238]
- COL4A3 (103662858): LOW QUALITY PROTEIN: collagen alpha-3(IV) chain [K06237]
- COL4A4 (103662859): collagen alpha-4(IV) chain [K06237]
- PKN2 (103662926): serine/threonine-protein kinase N2 isoform X1 [K23691; EC 2.7.11.13]
- LPAR3 (103662965): lysophosphatidic acid receptor 3 [K04294]
- GNG12 (103663028): guanine nucleotide-binding protein G(I)/G(S)/G(O) subunit gamma-12 [K04347]
- 103663057: eukaryotic translation initiation factor 4E type 2-like [K03259]
- JAK1 (103663059): tyrosine-protein kinase JAK1 [K11217; EC 2.7.10.2]
- GNG5 (103663109): guanine nucleotide-binding protein G(I)/G(S)/G(O) subunit gamma-5 [K04542]
- SYK (103663192): tyrosine-protein kinase SYK isoform X1 [K05855; EC 2.7.10.2]
- JAK2 (103663212): tyrosine-protein kinase JAK2 isoform X1 [K04447; EC 2.7.10.2]
- 103663361: guanine nucleotide-binding protein G(I)/G(S)/G(O) subunit gamma-10 [K04545]
- SGK1 (103663385): serine/threonine-protein kinase Sgk1 isoform X2 [K13302; EC 2.7.11.1]
- MYB (103663498): transcriptional activator Myb isoform X1 [K09420]
- LAMA2 (103663512): laminin subunit alpha-2 [K05637]
- PIK3R1 (103663617): phosphatidylinositol 3-kinase regulatory subunit alpha isoform X3 [K02649]
- PPP2R2B (103663691): serine/threonine-protein phosphatase 2A 55 kDa regulatory subunit B beta isoform isoform X1 [K04354]
- FGF1 (103663709): fibroblast growth factor 1 isoform X1 [K18496]
- IL4 (103663832): interleukin-4 [K05430]
- HSP90AB1 (103664050): heat shock protein HSP 90-beta [K04079]
- CCND3 (103664092): G1/S-specific cyclin-D3 isoform X2 [K10152]
- VEGFA (103664148): LOW QUALITY PROTEIN: vascular endothelial growth factor A [K05448]
- PPP2R5D (103664157): serine/threonine-protein phosphatase 2A 56 kDa regulatory subunit delta isoform [K11584]
- ITGA8 (103664242): integrin alpha-8 isoform X1 [K06584]
- FGF9 (103664292): fibroblast growth factor 9 [K04358]
- FLT3 (103664318): receptor-type tyrosine-protein kinase FLT3 [K05092; EC 2.7.10.1]
- FLT1 (103664410): vascular endothelial growth factor receptor 1 [K05096; EC 2.7.10.1]
- FGFR4 (103664454): fibroblast growth factor receptor 4 [K05095; EC 2.7.10.1]
- PDGFRB (103664600): platelet-derived growth factor receptor beta isoform X1 [K05089; EC 2.7.10.1]
- CSF1R (103664603): macrophage colony-stimulating factor 1 receptor isoform X1 [K05090; EC 2.7.10.1]
- ITGA2 (103664633): integrin alpha-2 [K06481]
- FGF10 (103664645): fibroblast growth factor 10 [K04358]
- LAMA1 (103664656): laminin subunit alpha-1 [K05637]
- GHR (103664663): growth hormone receptor isoform X1 [K05080]
- PRKAA1 (103664677): 5'-AMP-activated protein kinase catalytic subunit alpha-1 isoform X1 [K07198; EC 2.7.11.31]
- OSMR (103664690): oncostatin-M-specific receptor subunit beta isoform X1 [K05057]
- IL7R (103664716): interleukin-7 receptor subunit alpha isoform X1 [K05072]
- PRLR (103664719): prolactin receptor [K05081]
- EIF4E1B (103664763): eukaryotic translation initiation factor 4E type 1B [K03259]
- FGF18 (103664781): fibroblast growth factor 18 [K04358]
- ITGA1 (103664837): integrin alpha-1 isoform X1 [K06480]
- GDNF (103664851): glial cell line-derived neurotrophic factor isoform X1 [K05452]
- LAMA3 (103664853): laminin subunit alpha-3 [K06240]
- GYS2 (103665227): glycogen [starch] synthase, liver [K00693; EC 2.4.1.11]
- KRAS (103665244): GTPase KRas isoform X1 [K07827]
- AREG (103665316): amphiregulin [K09782]
- FGF5 (103665349): fibroblast growth factor 5 [K04358]
- EREG (103665393): proepiregulin [K09784]
- SOS2 (103665409): son of sevenless homolog 2 isoform X1 [K03099]
- CDKN1A (103665536): cyclin-dependent kinase inhibitor 1 isoform X1 [K06625]
- G6PC3 (103665582): glucose-6-phosphatase 3 isoform X1 [K01084; EC 3.1.3.9]
- ITGA2B (103665592): integrin alpha-IIb [K06476]
- GRB2 (103665736): growth factor receptor-bound protein 2 [K04364]
- ITGB4 (103665746): integrin beta-4 [K06525]
- ITGB3 (103665892): integrin beta-3 [K06493]
- 103665901: growth hormone [K05438]
- PRKCA (103665907): protein kinase C alpha type isoform X1 [K02677; EC 2.7.11.13]
- RPTOR (103665983): regulatory-associated protein of mTOR [K07204]
- PPP2R3C (103666113): serine/threonine-protein phosphatase 2A regulatory subunit B'' subunit gamma isoform X1 [K11583]
- PPP2R3B (103666328): serine/threonine-protein phosphatase 2A regulatory subunit B'' subunit beta [K11583]
- IL3RA (103666330): interleukin-3 receptor subunit alpha [K04737]
- CSF3R (103666378): granulocyte colony-stimulating factor receptor isoform X1 [K05061]
- CASP9 (103666628): caspase-9 isoform X2 [K04399; EC 3.4.22.62]
- MTOR (103666660): serine/threonine-protein kinase mTOR [K07203; EC 2.7.11.1]
- AKT3 (103666688): RAC-gamma serine/threonine-protein kinase isoform X1 [K04456; EC 2.7.11.1]
- EPHA2 (103666834): ephrin type-A receptor 2 [K05103; EC 2.7.10.1]
- PIK3CD (103666874): phosphatidylinositol 4,5-bisphosphate 3-kinase catalytic subunit delta isoform [K00922; EC 2.7.1.153]
- 103666985: interferon alpha [K05414]
- TEK (103667004): angiopoietin-1 receptor [K05121; EC 2.7.10.1]
- CREB3 (103667087): cyclic AMP-responsive element-binding protein 3 [K09048]
- 103667175: 14-3-3 protein epsilon [K06630]
- VTN (103667232): vitronectin [K06251]
- RPS6KB1 (103667329): ribosomal protein S6 kinase beta-1 isoform X1 [K04688; EC 2.7.11.1]
- THEM4 (103667498): acyl-coenzyme A thioesterase THEM4 [K16339; EC 3.1.2.2]
- MCL1 (103667602): induced myeloid leukemia cell differentiation protein Mcl-1 [K02539]
- NTRK2 (103667631): BDNF/NT-3 growth factors receptor [K04360; EC 2.7.10.1]
- DDIT4 (103667808): DNA damage-inducible transcript 4 protein [K08270]
- RET (103668071): proto-oncogene tyrosine-protein kinase receptor Ret [K05126; EC 2.7.10.1]
- FASLG (103668115): tumor necrosis factor ligand superfamily member 6 [K04389]
- VEGFD (103668144): vascular endothelial growth factor D isoform X1 [K05449]
- THBS3 (103668378): thrombospondin-3 isoform X1 [K04659]
- CREB3L4 (103668409): cyclic AMP-responsive element-binding protein 3-like protein 4 isoform X1 [K09048]
- CRTC2 (103668413): CREB-regulated transcription coactivator 2 isoform X1 [K16333]
- GNG13 (103668461): guanine nucleotide-binding protein G(I)/G(S)/G(O) subunit gamma-13 [K04547]
- PDPK1 (103668498): 3-phosphoinositide-dependent protein kinase 1 isoform X1 [K06276; EC 2.7.11.1]
- EFNA1 (103668704): ephrin-A1 [K05462]
- EFNA4 (103668705): ephrin-A4 [K05462]
- IL6R (103668717): interleukin-6 receptor subunit alpha isoform X1 [K05055]
- TSC2 (103668779): tuberin isoform X1 [K07207]
- MLST8 (103668783): target of rapamycin complex subunit LST8 isoform X1 [K08266]
- 103668888: LOW QUALITY PROTEIN: 40S ribosomal protein S6-like [K02991]
- COL4A5 (103668926): collagen alpha-5(IV) chain [K06237]
- 103668927: collagen type IV alpha [K06237]
- CREB3L2 (103669052): cyclic AMP-responsive element-binding protein 3-like protein 2 isoform X1 [K09048]
- CHRM2 (103669054): LOW QUALITY PROTEIN: muscarinic acetylcholine receptor M2 [K04130]
- 103669173: LOW QUALITY PROTEIN: GTPase HRas-like [K02833]
- TNN (103669282): tenascin-N [K06252]
- MAPK1 (103669286): mitogen-activated protein kinase 1 [K04371; EC 2.7.11.24]
- TNR (103669293): tenascin-R [K06252]
- NRAS (103669422): GTPase NRas [K07828]
- NGF (103669449): beta-nerve growth factor [K02582]
- RAF1 (103669540): RAF proto-oncogene serine/threonine-protein kinase isoform X1 [K04366; EC 2.7.11.1]
- YWHAB (103669726): 14-3-3 protein beta/alpha [K16197]
- SGK2 (103669748): serine/threonine-protein kinase Sgk2 isoform X1 [K13303; EC 2.7.11.1]
- GNB2 (103670041): guanine nucleotide-binding protein G(I)/G(S)/G(T) subunit beta-2 [K04537]
- PDGFA (103670054): platelet-derived growth factor subunit A [K04359]
- RAC1 (103670095): ras-related C3 botulinum toxin substrate 1 [K04392]
- EPO (103670120): LOW QUALITY PROTEIN: erythropoietin [K05437]
- YWHAG (103670210): 14-3-3 protein gamma [K16198]
- TSC1 (103670250): hamartin [K07206]
- TLR4 (103670382): toll-like receptor 4 [K10160]
- LAMC3 (103670411): laminin subunit gamma-3 [K06247]
- PKN3 (103670437): serine/threonine-protein kinase N3 isoform X1 [K23692; EC 2.7.11.13]
- TNC (103670500): tenascin [K06252]
- 103670504: interleukin 3 [K04736]
- PTK2 (103670589): focal adhesion kinase 1 isoform X1 [K05725; EC 2.7.10.2]
- PRKAA2 (103670673): 5'-AMP-activated protein kinase catalytic subunit alpha-2 isoform X1 [K07198; EC 2.7.11.31]
- PIK3R3 (103670766): phosphatidylinositol 3-kinase regulatory subunit gamma [K02649]
- PCK1 (103670947): phosphoenolpyruvate carboxykinase, cytosolic [GTP] [K01596; EC 4.1.1.32]
- HRAS (103671035): GTPase HRas isoform X3 [K02833]
- IGF2 (103671056): insulin-like growth factor II isoform X1 [K13769]
- PGF (103671076): placenta growth factor isoform X1 [K16859]
- FGF3 (103671137): fibroblast growth factor 3 [K04358]
- FGF19 (103671138): fibroblast growth factor 19 [K22603]
- CCND1 (103671139): G1/S-specific cyclin-D1 [K04503]
- BCL2L11 (103671504): bcl-2-like protein 11 isoform X8 [K16341]
- TGFA (103671814): protransforming growth factor alpha isoform X1 [K08774]
- SOS1 (103671891): son of sevenless homolog 1 isoform X1 [K03099]
- PPP2R5E (103672380): serine/threonine-protein phosphatase 2A 56 kDa regulatory subunit epsilon isoform isoform X1 [K11584]
- CREB3L1 (103672393): cyclic AMP-responsive element-binding protein 3-like protein 1 [K09048]
- PPP2R5A (103672470): serine/threonine-protein phosphatase 2A 56 kDa regulatory subunit alpha isoform [K11584]
- LAMB3 (103672489): laminin subunit beta-3 [K06244]
- LAMC2 (103672510): laminin subunit gamma-2 [K06246]
- LAMC1 (103672511): laminin subunit gamma-1 [K05635]
- G6PC1 (103672592): glucose-6-phosphatase isoform X1 [K01084; EC 3.1.3.9]
- BRCA1 (103672599): breast cancer type 1 susceptibility protein isoform X1 [K10605; EC 2.3.2.27]
- PDGFRA (103672737): platelet-derived growth factor receptor alpha isoform X1 [K04363; EC 2.7.10.1]
- KDR (103672740): vascular endothelial growth factor receptor 2 isoform X1 [K05098; EC 2.7.10.1]
- KIT (103672804): mast/stem cell growth factor receptor Kit isoform X1 [K05091; EC 2.7.10.1]
- GNG2 (103672837): guanine nucleotide-binding protein G(I)/G(S)/G(O) subunit gamma-2 [K07826]
- IFNAR2 (103673110): interferon alpha/beta receptor 2 isoform X2 [K05131]
- IFNAR1 (103673220): interferon alpha/beta receptor 1 isoform X1 [K05130]
- PPP2R2A (103673291): serine/threonine-protein phosphatase 2A 55 kDa regulatory subunit B alpha isoform isoform X1 [K04354]
- FGF17 (103673325): fibroblast growth factor 17 isoform X1 [K04358]
- THBS1 (103673473): thrombospondin-1 [K16857]
- PHLPP2 (103673589): PH domain leucine-rich repeat-containing protein phosphatase 2 [K16340; EC 3.1.3.16]
- TCL1B (103673653): T-cell leukemia/lymphoma protein 1B [K16836]
- RBL2 (103673796): retinoblastoma-like protein 2 isoform X1 [K16332]
- MAGI1 (103674284): LOW QUALITY PROTEIN: membrane-associated guanylate kinase, WW and PDZ domain-containing protein 1 [K05631]
- BCL2L1 (103674345): bcl-2-like protein 1 isoform X2 [K04570]
- ANGPT4 (103674493): angiopoietin-4 isoform X1 [K05467]
- LAMB4 (103674619): LOW QUALITY PROTEIN: laminin subunit beta-4 [K06245]
- PIK3CG (103674633): phosphatidylinositol 4,5-bisphosphate 3-kinase catalytic subunit gamma isoform isoform X1 [K21289; EC 2.7.1.153]
- EGFR (103674660): epidermal growth factor receptor [K04361; EC 2.7.10.1]
- LAMB1 (103674704): laminin subunit beta-1 isoform X1 [K05636]
- RELN (103674717): reelin isoform X1 [K06249; EC 3.4.21.-]
- COMP (103674931): cartilage oligomeric matrix protein [K04659]
- YWHAQ (103675032): 14-3-3 protein theta [K16197]
- LAMB2 (103675103): laminin subunit beta-2 [K06243]
- LPAR2 (103675138): lysophosphatidic acid receptor 2 [K04291]
- PIK3R2 (103675162): phosphatidylinositol 3-kinase regulatory subunit beta [K02649]
- JAK3 (103675167): tyrosine-protein kinase JAK3 isoform X1 [K11218; EC 2.7.10.2]
- CSF1 (103675205): macrophage colony-stimulating factor 1 [K05453]
- 103675232: 40S ribosomal protein S6-like [K02991]
- COL2A1 (103675428): collagen alpha-1(II) chain [K19719]
- NR4A1 (103675500): nuclear receptor subfamily 4 group A member 1 [K04465]
- EIF4B (103675517): eukaryotic translation initiation factor 4B isoform X1 [K03258]
- ITGB7 (103675667): integrin beta-7 isoform X1 [K06590]
- ITGA5 (103675680): integrin alpha-5 isoform X1 [K06484]
- CCND2 (103675743): G1/S-specific cyclin-D2 [K10151]
- FGF23 (103675745): fibroblast growth factor 23 [K22428]
- FGF6 (103675746): fibroblast growth factor 6 [K04358]
- EFNA5 (103675807): ephrin-A5 isoform X1 [K05462]
- LPAR4 (103675824): lysophosphatidic acid receptor 4 [K04275]
- FGF16 (103675826): fibroblast growth factor 16 [K04358]
- FOXO3 (103675835): forkhead box protein O3 [K09408]
- GNB4 (103676121): guanine nucleotide-binding protein subunit beta-4 isoform X1 [K04538]
- PIK3CA (103676125): phosphatidylinositol 4,5-bisphosphate 3-kinase catalytic subunit alpha isoform [K00922; EC 2.7.1.153]
- BCL2 (103676164): apoptosis regulator Bcl-2 isoform X1 [K02161]
- PHLPP1 (103676186): PH domain leucine-rich repeat-containing protein phosphatase 1 [K16340; EC 3.1.3.16]
- IL2RA (103676245): interleukin-2 receptor subunit alpha isoform X1 [K05068]
- INSR (103676308): insulin receptor [K04527; EC 2.7.10.1]
- ATF4 (103676372): cyclic AMP-dependent transcription factor ATF-4 [K04374]
- IL2RB (103676409): interleukin-2 receptor subunit beta isoform X1 [K05069]
- HSP90B1 (103676491): endoplasmin [K09487]
- IGF1 (103676495): insulin-like growth factor I isoform X1 [K05459]
- PDGFB (103676520): platelet-derived growth factor subunit B isoform X1 [K17386]
- MET (103676585): hepatocyte growth factor receptor [K05099; EC 2.7.10.1]
- FGF7 (103676724): fibroblast growth factor 7 isoform X1 [K04358]
- GNB5 (103676755): guanine nucleotide-binding protein subunit beta-5 isoform X1 [K04539]
- AKT1 (103676878): RAC-alpha serine/threonine-protein kinase [K04456; EC 2.7.11.1]
- ANGPT2 (103676930): angiopoietin-2 isoform X1 [K05466]
- FGFR3 (103676958): fibroblast growth factor receptor 3 [K05094; EC 2.7.10.1]
- IBSP (103676964): integrin binding sialoprotein [K06253]
- LAMA4 (103676980): laminin subunit alpha-4 [K06241]
- IKBKB (103677059): inhibitor of nuclear factor kappa-B kinase subunit beta [K07209; EC 2.7.11.10]
- SGK3 (103677485): serine/threonine-protein kinase Sgk3 isoform X1 [K13304; EC 2.7.11.1]
- LPAR6 (103677601): lysophosphatidic acid receptor 6 [K04273]
- CDKN1B (103677760): cyclin-dependent kinase inhibitor 1B [K06624]
- SPP1 (103677885): osteopontin isoform X1 [K06250]
- EIF4E (103677918): eukaryotic translation initiation factor 4E [K03259]
- NFKB1 (103677947): nuclear factor NF-kappa-B p105 subunit isoform X1 [K02580]
- GNG3 (103678196): guanine nucleotide-binding protein G(I)/G(S)/G(O) subunit gamma-3 [K04540]
- CHRM1 (103678244): muscarinic acetylcholine receptor M1 [K04129]
- PRL (103678373): prolactin [K05439]
- ITGA10 (103678405): integrin alpha-10 isoform X1 [K06586]
- LPAR1 (103678568): LOW QUALITY PROTEIN: lysophosphatidic acid receptor 1 [K04289]
- PIK3CB (103678592): phosphatidylinositol 4,5-bisphosphate 3-kinase catalytic subunit beta isoform isoform X1 [K00922; EC 2.7.1.153]
- GNG10 (103678657): guanine nucleotide-binding protein G(I)/G(S)/G(O) subunit gamma-10 [K04545]
- EPOR (103678709): erythropoietin receptor isoform X1 [K05079]
- CDC37 (103678724): hsp90 co-chaperone Cdc37 [K09554]
- GSK3B (103678785): glycogen synthase kinase-3 beta isoform X2 [K03083; EC 2.7.11.26]
- ITGB5 (103678821): integrin beta-5 isoform X1 [K06588]
- PPP2R3A (103678867): serine/threonine-protein phosphatase 2A regulatory subunit B'' subunit alpha [K11583]
- MAP2K1 (103679064): dual specificity mitogen-activated protein kinase kinase 1 [K04368; EC 2.7.12.2]
- ITGA11 (103679149): integrin alpha-11 [K06587]
- PCK2 (103679274): phosphoenolpyruvate carboxykinase [GTP], mitochondrial isoform X2 [K01596; EC 4.1.1.32]
- COL6A5 (103679288): collagen alpha-5(VI) chain [K06238]
- VEGFC (103679375): vascular endothelial growth factor C [K05449]
- BAD (103679423): bcl2-associated agonist of cell death [K02158]
- PPP2R5B (103679434): serine/threonine-protein phosphatase 2A 56 kDa regulatory subunit beta isoform isoform X1 [K11584]
- RPS6KB2 (103679516): ribosomal protein S6 kinase beta-2 isoform X1 [K04688; EC 2.7.11.1]
- VEGFB (103679547): vascular endothelial growth factor B isoform X1 [K16858]
- RELA (103679584): transcription factor p65 [K04735]
- IKBKG (103679680): NF-kappa-B essential modulator isoform X1 [K07210]
- RXRA (103679944): retinoic acid receptor RXR-alpha isoform X1 [K08524]
- FLT4 (103680018): vascular endothelial growth factor receptor 3 [K05097; EC 2.7.10.1]
- 103680385: interferon alpha [K05414]
- 103680386: interferon alpha [K05414]
- COL6A2 (103680680): collagen alpha-2(VI) chain isoform X1 [K06238]
- COL6A1 (103680734): collagen alpha-1(VI) chain [K06238]
- ITGA9 (103680775): integrin alpha-9 isoform X1 [K06585]
- OSM (103681110): oncostatin-M isoform X1 [K05418]
- YWHAH (103681113): 14-3-3 protein eta [K16198]
- FGF20 (103681372): fibroblast growth factor 20 [K04358]
- THBS4 (103681497): thrombospondin-4 [K04659]
- GNG7 (103681653): guanine nucleotide-binding protein G(I)/G(S)/G(O) subunit gamma-7 [K04543]
- 103681664: 14-3-3 protein beta/theta/zeta [K16197]
- CREB3L3 (103681679): cyclic AMP-responsive element-binding protein 3-like protein 3 [K09048]
- STK11 (103681779): serine/threonine-protein kinase STK11 isoform X1 [K07298; EC 2.7.11.1]
- COL6A6 (103681822): collagen alpha-6(VI) chain [K06238]
- 103681833: collagen type VI alpha [K06238]
- MAP2K2 (103681834): dual specificity mitogen-activated protein kinase kinase 2 [K04369; EC 2.7.12.2]
- GNB1 (103682042): guanine nucleotide-binding protein G(I)/G(S)/G(T) subunit beta-1 [K04536]
- GNG14 (103682158): putative guanine nucleotide-binding protein G(I)/G(S)/G(O) subunit gamma-14 isoform X1 [K04347]
- PKN1 (103682181): serine/threonine-protein kinase N1 isoform X1 [K06071; EC 2.7.11.13]
- ATF6B (103682282): cyclic AMP-dependent transcription factor ATF-6 beta isoform X1 [K09049]
- TNXB (103682333): tenascin-X [K06252]
- COL9A2 (103682402): collagen alpha-2(IX) chain [K08131]
- CDK2 (103682503): cyclin-dependent kinase 2 isoform X1 [K02206; EC 2.7.11.22]
- IL2RG (103682591): cytokine receptor common subunit gamma isoform X1 [K05070]
- INS (121099769): insulin [K04526]
- PPP2CA (121100753): serine/threonine-protein phosphatase 2A catalytic subunit alpha isoform [K04382; EC 3.1.3.16]
- 121101028: 40S ribosomal protein S6-like [K02991]
- 121102101: artemin [K25415]
- PSPN (121102439): persephin [K25416]
- FGF22 (121102598): fibroblast growth factor 22 [K04358]
- 121103043: interferon alpha [K05414]
- EFNA3 (121103680): ephrin-A3 [K05462]
- FGF4 (121104719): fibroblast growth factor 4 [K04358]
- CHAD (121105017): chondroadherin [K06248]
- TCL1A (121105172): T-cell leukemia/lymphoma protein 1A [K10167]

Compounds on the reference map, across all species:
AMP; Nitric oxide; 1-Phosphatidyl-D-myo-inositol 4,5-bisphosphate; Phosphatidylinositol-3,4,5-trisphosphate

Related pathways:
- Glycolysis / Gluconeogenesis; MAPK signaling pathway; ErbB signaling pathway; Chemokine signaling pathway; NF-kappa B signaling pathway; FoxO signaling pathway; Cell cycle; p53 signaling pathway; mTOR signaling pathway; Apoptosis; VEGF signaling pathway; Focal adhesion; Toll-like receptor signaling pathway; JAK-STAT signaling pathway; B cell receptor signaling pathway; Insulin signaling pathway
